Organism: Glaciimonas immobilis. Proteins placed by automatic annotation (unreviewed entries).

Sub-pathway: FMN from riboflavin (ATP route)
Step 1 of 1: riboflavin kinase (EC 2.7.1.26); FAD synthase (EC 2.7.7.2). Genes: HNR39_003897 (A0A840RZG3)
  riboflavin + ATP = FMN + ADP + H(+) [RHEA:14357]
  FMN + ATP + H(+) = FAD + diphosphate [RHEA:17237]

Pathway: FMN biosynthesis (cofactor biosynthesis) in Glaciimonas immobilis.
